# Cell cycle organisation > mitosis and meiosis > meiotic recombination > meiotic crossover > class I interference-sensitive crossover pathway > SHOC1-PTD heterodimer > endonuclease component SHOC1/ZIP2

Organism: Gossypium hirsutum
Source: MapMan bin assignment (PLAZA 5.0)

Genes assigned to this bin (2):
- Gohir.A12G257850
- Gohir.D12G259200

Identifier: 13.3.5.5.1.4.2
Parent bin: Cell cycle organisation > mitosis and meiosis > meiotic recombination > meiotic crossover > class I interference-sensitive crossover pathway > SHOC1-PTD heterodimer
